L-threonine degradation via oxydo-reductase pathway in Rhodanobacter thiooxydans

Class: Amino-acid degradation. Proteins placed by automatic annotation (unreviewed entries).

Sub-pathway: glycine from L-threonine
Step 1 of 2: L-threonine 3-dehydrogenase (EC 1.1.1.103). Genes: tdh (RHOFW104T7_09855, A0A154QKD1)
  L-threonine + NAD(+) = (2S)-2-amino-3-oxobutanoate + NADH + H(+) [RHEA:13161]
Step 2 of 2: glycine C-acetyltransferase (EC 2.3.1.29). Genes: kbl (RHOFW104T7_03850, A0A154QC84)
  glycine + acetyl-CoA = (2S)-2-amino-3-oxobutanoate + CoA [RHEA:20736]
